Glycolate biosynthesis in Ottowia oryzae

Class: Organic acid metabolism. Proteins placed by automatic annotation (unreviewed entries).

Sub-pathway: glycolate from 2-phosphoglycolate
Step 1 of 1: phosphoglycolate phosphatase (EC 3.1.3.18). Genes: gph (C6570_01685, A0A2S0MBB0)
  2-phosphoglycolate + H2O = glycolate + phosphate [RHEA:14369]
